Gut microbiome atlas model msp_0452: genome-scale metabolic model of unclassified Clostridiales 5 (metagenomic species pangenome msp_0452)
An automatically built model of a metagenomic species pangenome from the Human Gut Microbiome Atlas. It has no gene rules.

The model has 1542 reactions, 1555 metabolites and 0 genes. Metabolites by compartment: cytosol 1402, boundary 152, extracellularC 1.
The model file names no subsystems; reactions are grouped by the subsystem or pathway that their identifiers have in BiGG, VMH, KEGG or MetaCyc, so a group may be only a fragment of its pathway.

Subsystems (reactions, genes):
- Reactions with no subsystem: 442, 0
- Transport: 163, 0
- Exchange and demand reactions: 143, 0
- Purine metabolism: 64, 0
- Pyrimidine metabolism: 46, 0
- Porphyrin and chlorophyll metabolism: 41, 0
- Cysteine and methionine metabolism: 27, 0
- Glycolysis / Gluconeogenesis: 22, 0
- Arginine and proline metabolism: 21, 0
- Nicotinate and nicotinamide metabolism: 20, 0
- Galactose metabolism: 19, 0
- Amino sugar and nucleotide sugar metabolism: 18, 0
- Aminoacyl-tRNA biosynthesis: 18, 0
- Fatty acid biosynthesis: 17, 0
- Glycine, serine and threonine metabolism: 16, 0
- Terpenoid backbone biosynthesis: 16, 0
- Alanine, aspartate and glutamate metabolism: 15, 0
- Pentose phosphate pathway: 15, 0
- Valine, leucine and isoleucine degradation: 14, 0
- Starch and sucrose metabolism: 13, 0
- Propanoate metabolism: 13, 0
- Lysine biosynthesis: 12, 0
- Glyoxylate and dicarboxylate metabolism: 12, 0
- Glycerolipid metabolism: 12, 0
- Butanoate metabolism: 12, 0
- Drug metabolism - other enzymes: 12, 0
- Phenylalanine, tyrosine and tryptophan biosynthesis: 11, 0
- Tyrosine metabolism: 11, 0
- Pantothenate and CoA biosynthesis: 10, 0
- Pentose and glucuronate interconversions: 10, 0
- Phenylalanine metabolism: 9, 0
- Thiamine metabolism: 9, 0
- Glycerophospholipid metabolism: 9, 0
- Fructose and mannose metabolism: 9, 0
- Benzoate degradation: 9, 0
- Methane metabolism: 8, 0
- Vitamin B6 metabolism: 8, 0
- Tryptophan metabolism: 8, 0
- Ubiquinone and other terpenoid-quinone biosynthesis: 8, 0
- Valine, leucine and isoleucine biosynthesis: 8, 0
- Ascorbate and aldarate metabolism: 8, 0
- Peptidoglycan biosynthesis: 8, 0
- One carbon pool by folate: 7, 0
- Riboflavin metabolism: 6, 0
- Pyruvate metabolism: 6, 0
- Histidine metabolism: 6, 0
- Sphingolipid metabolism: 5, 0
- Selenocompound metabolism: 5, 0
- Chloroalkane and chloroalkene degradation: 5, 0
- Xylene degradation: 5, 0
- beta-Alanine metabolism: 4, 0
- Citrate cycle (TCA cycle): 4, 0
- Biotin metabolism: 4, 0
- Toluene degradation: 4, 0
- Primary bile acid biosynthesis: 4, 0
- D-Glutamine and D-glutamate metabolism: 3, 0
- Streptomycin biosynthesis: 3, 0
- Synthesis and degradation of ketone bodies: 3, 0
- Lysine degradation: 3, 0
- Sulfur metabolism: 3, 0
- Nitrogen metabolism: 3, 0
- Folate biosynthesis: 3, 0
- Inositol phosphate metabolism: 3, 0
- Naphthalene degradation: 3, 0
- Caprolactam degradation: 3, 0
- Nitrotoluene degradation: 3, 0
- Drug metabolism - cytochrome P450: 3, 0
- Taurine and hypotaurine metabolism: 2, 0
- D-Alanine metabolism: 2, 0
- Glutathione metabolism: 2, 0
- Carbon fixation in photosynthetic organisms: 2, 0
- Biosynthesis of siderophore group nonribosomal peptides: 2, 0
- L-idonate degradation: 2, 0
- Steroid hormone biosynthesis: 2, 0
- Cyanoamino acid metabolism: 2, 0
- Chlorocyclohexane and chlorobenzene degradation: 2, 0
- Styrene degradation: 2, 0
- Polyketide sugar unit biosynthesis: 2, 0
- Butirosin and neomycin biosynthesis: 2, 0
- glycine betaine biosynthesis IV (from glycine): 2, 0
- Fatty Acid Degradation: 2, 0
- Ether lipid metabolism: 2, 0
- Lipoic acid metabolism: 2, 0
- (aminomethyl)phosphonate degradation: 1, 0
- pyruvate fermentation to acetate and lactate I: 1, 0
- superoxide radicals degradation: 1, 0
- trehalose biosynthesis I: 1, 0
- glycerol degradation V: 1, 0
- superpathway of (Kdo)2-lipid A biosynthesis: 1, 0
- 4-hydroxyphenylacetate degradation: 1, 0
- sedoheptulose bisphosphate bypass: 1, 0
- C5-Branched dibasic acid metabolism: 1, 0
- L-lysine biosynthesis I: 1, 0
- Tropane, piperidine and pyridine alkaloid biosynthesis: 1, 0
- superpathway of pentose and pentitol degradation: 1, 0
- methylglyoxal degradation VI: 1, 0
- Lipopolysaccharide biosynthesis: 1, 0
- superpathway of seleno-compound metabolism: 1, 0
- catechol degradation to beta-ketoadipate: 1, 0
- D-Arginine and D-ornithine metabolism: 1, 0
- lactose degradation II: 1, 0
- Phenylpropanoid biosynthesis: 1, 0
- galactitol degradation: 1, 0
- poly(ribitol phosphate) wall teichoic acid biosynthesis I (B. subtilis): 1, 0
- Limonene and pinene degradation: 1, 0
- Biosynthesis of ansamycins: 1, 0
- long-chain fatty acid activation: 1, 0
- N-Glycan biosynthesis: 1, 0
- Salmonella enterica serotype O:4 O antigen biosynthesis (group B1): 1, 0
- Glycosphingolipid biosynthesis - ganglio series: 1, 0
- Penicillin and cephalosporin biosynthesis: 1, 0
- UREA CYCLE: 1, 0
- vancomycin resistance I: 1, 0
- Biosynthesis of unsaturated fatty acids: 1, 0
- Fluorobenzoate degradation: 1, 0
- enterobacterial common antigen biosynthesis: 1, 0
- superpathway of cytosolic glycolysis (plants), pyruvate dehydrogenase and TCA cycle: 1, 0
- superpathway of fatty acid biosynthesis II (plant): 1, 0
- spermine and spermidine degradation I: 1, 0
- superpathway of phospholipid biosynthesis I (bacteria): 1, 0
- Flavone and flavonol biosynthesis: 1, 0
- Retinol metabolism: 1, 0
- Phosphonate and phosphinate metabolism: 1, 0
- sulfide oxidation III (persulfide dioxygenase): 1, 0
- ATP biosynthesis: 1, 0
- L-leucine degradation I: 1, 0

Biomass reaction Biomass_Bacteria: 54.613 H2O + 59.98 ATP + 0.001787 NAD + 4.5e-05 NADH + 0.000335 NADPH + 0.000112 NADP + 0.000168 CoA + 0.01128 NH3 + 0.000223 FAD + 0.000223 Pyridoxal phosphate + 0.000223 S-Adenosyl-L-methionine + 0.000279 Acetyl-CoA + 0.2557 L-Glutamate + 0.000223 Heme + 0.003008 Mn2+ + 0.5953 Glycine + 0.003008 Zn2+ + 0.4991 L-Alanine + 0.2091 GTP + 0.3334 L-Lysine + 0.2342 L-Aspartate + 0.000223 GSH + 0.00376 Sulfate + 0.2874 L-Arginine + 0.1298 CTP + 0.2557 L-Glutamine + 0.2097 L-Serine + 0.000223 TPP + 0.003008 Cu2+ + 0.1493 L-Methionine + 0.1401 UTP + 0.004512 Ca2+ + 0.05523 L-Tryptophan + 0.18 L-Phenylalanine + 0.134 L-Tyrosine + 3.1e-05 Malonyl-CoA + 9.8e-05 Succinyl-CoA + 0.08899 L-Cysteine + 0.000223 Tetrahydrofolate + 0.004512 Cl- + 0.4378 L-Leucine + 0.02481 dATP + 0.03327 Putrescine + 0.0921 L-Histidine + 0.000223 5-10-Methylenetetrahydrofolate + 0.2148 L-Proline + 0.2342 L-Asparagine + 0.003008 Co2+ + 0.4119 L-Valine + 0.2465 L-Threonine + 0.000223 10-Formyltetrahydrofolate + 0.000223 Chorismate + 0.000223 Riboflavin + 0.02561 dGTP + 0.007519 Mg + 0.006744 Spermidine + 0.2823 L-Isoleucine + 0.000223 5-Methyltetrahydrofolate + 0.02561 dCTP + 0.02481 TTP + 0.000223 Siroheme + 5.5e-05 Bactoprenyl diphosphate + 0.006767 Fe2+ + 0.006767 fe3 + 0.001345 two linked disacharide tripeptide murein units (uncrosslinked, middle of chain) + 0.000605 two disacharide linked murein units, tripeptide crosslinked tetrapeptide (A2pm->D-ala) (middle of chain) + 0.005381 two linked disacharide tetrapeptide murein units (uncrosslinked, middle of chain) + 0.005448 two disacharide linked murein units, tetrapeptide corsslinked tetrapeptide (A2pm->D-ala) (middle of chain) + 0.000673 three disacharide linked murein units (tetrapeptide crosslinked tetrapeptide (A2pm->D-ala) & tetrapeptide corsslinked tetrapeptide (A2pm->D-ala)) (middle of chain) => 59.81 ADP + 58.8062 Phosphate + 0.7498 PPi + 59.81 H+ + Biomass